Pathway: Steroid degradation - Burkholderia mallei NCTC 10247
KEGG pathway bmn00984
Organism: Burkholderia mallei NCTC 10247 (Prokaryotes > Bacteria > Betaproteobacteria > Burkholderia)
Genes are placed on KEGG's reference pathway by orthology. The organism may not use every step.
Class: Metabolism > Xenobiotics biodegradation and metabolism

Reactions
- Cholesterol => Cholest-4-en-3-one. Cholesterol + Oxygen <=> Cholest-4-en-3-one + Hydrogen peroxide (R01459, EC 1.1.3.6). Catalysed by cholesterol oxidase: BMA10247_A2312.
- 3-[(3aS,4S,5R,7aS)-5-Hydroxy-7a-methyl-1-oxooctahydro-1H-inden-4-yl]-3-oxopropanoyl-CoA => Acetyl-CoA + (3aS,4S,5R,7aS)-5-Hydroxy-7a-methyl-1-oxooctahydro-1H-indene-4-carboxyl-CoA. 3-[(3aS,4S,5R,7aS)-5-Hydroxy-7a-methyl-1-oxooctahydro-1H-inden-4-yl]-3-oxopropanoyl-CoA + CoA <=> (3aS,4S,5R,7aS)-5-Hydroxy-7a-methyl-1-oxooctahydro-1H-indene-4-carboxyl-CoA + Acetyl-CoA (R13479, EC 2.3.1.16). Catalysed by acetyl-CoA acyltransferase: BMA10247_1199, BMA10247_2412.
- 9-Carboxy-6-methyl-3,7-dioxononanoyl-CoA => Acetyl-CoA + 7-Carboxy-4-methyl-5-oxoheptanoyl-CoA. 9-Carboxy-6-methyl-3,7-dioxononanoyl-CoA + CoA <=> 7-Carboxy-4-methyl-5-oxoheptanoyl-CoA + Acetyl-CoA (R13483, EC 2.3.1.16). Catalysed by acetyl-CoA acyltransferase: BMA10247_1199, BMA10247_2412.
- (25R)-3-Oxocholest-4-en-26-oyl-CoA <=> (25S)-3-Oxocholest-4-en-26-oyl-CoA (R13462, EC 5.1.99.4). Catalysed by alpha-methylacyl-CoA racemase: BMA10247_2731.
- 3,24-Dioxocholest-4-en-26-oyl-CoA => Propanoyl-CoA + 3-Oxochol-4-en-24-oyl-CoA. 3,24-Dioxocholest-4-en-26-oyl-CoA + CoA <=> 3-Oxochol-4-en-24-oyl-CoA + Propanoyl-CoA (R13467, EC 2.3.1.16). Catalysed by acetyl-CoA acyltransferase: BMA10247_1199, BMA10247_2412.
- 3,22-Dioxochol-4-en-24-oyl-CoA => Acetyl-CoA + 3-Oxopregnene-20-carboxyl-CoA. 3,22-Dioxochol-4-en-24-oyl-CoA + CoA <=> 3-Oxopregnene-20-carboxyl-CoA + Acetyl-CoA (R13471, EC 2.3.1.16). Catalysed by acetyl-CoA acyltransferase: BMA10247_1199, BMA10247_2412.
